16bestgem Fragilariopsis cylindrus: gluconeogenesis III
Organism: Fragilariopsis cylindrus
12 reactions and 91 genes.

1. enolase
   2-phospho-D-glycerate <-> phosphoenolpyruvate + H2O  (cytosol)
   Genes: (FRACYDRAFT_261136 and FRACYDRAFT_184892 and FRACYDRAFT_168155) or (FRACYDRAFT_168155) or (FRACYDRAFT_261136) or (FRACYDRAFT_186201)

2. GTP:oxaloacetate carboxy-lyase (transphosphorylating)
   oxaloacetate + GTP <-> GDP + CO2 + phosphoenolpyruvate  (cytosol)
   Genes: (FRACYDRAFT_275796) or (FRACYDRAFT_179201) or (FRACYDRAFT_241035 and FRACYDRAFT_259279 and FRACYDRAFT_229638 and FRACYDRAFT_255936)

3. fructose-bisphosphate aldolase, class I
   β-D-fructofuranose 1,6-bisphosphate <-> D-glyceraldehyde 3-phosphate + glycerone phosphate  (cytosol)
   Genes: (FRACYDRAFT_178393) or (FRACYDRAFT_179823) or (FRACYDRAFT_182808) or (FRACYDRAFT_264173) or (FRACYDRAFT_234510) or (FRACYDRAFT_185896 and FRACYDRAFT_152210) or (FRACYDRAFT_258994) or (FRACYDRAFT_236174) or (FRACYDRAFT_191311) or (FRACYDRAFT_206976) or (FRACYDRAFT_258994 and FRACYDRAFT_206976 and FRACYDRAFT_269285) or (FRACYDRAFT_269285) or (FRACYDRAFT_184973) or (FRACYDRAFT_143939)

4. Triosephosphate isomerase
   D-glyceraldehyde 3-phosphate <-> glycerone phosphate  (cytosol)
   Genes: (FRACYDRAFT_170563) or (FRACYDRAFT_275634) or (FRACYDRAFT_274452) or (FRACYDRAFT_191478 and FRACYDRAFT_232011 and FRACYDRAFT_269372) or (FRACYDRAFT_269372) or (FRACYDRAFT_191478) or (FRACYDRAFT_232011) or (FRACYDRAFT_210020) or (FRACYDRAFT_191478 and FRACYDRAFT_232011) or (FRACYDRAFT_240596)

5. D-Glyceraldehyde-3-phosphate:NAD+ oxidoreductase(phosphorylating)
   D-glyceraldehyde 3-phosphate + phosphate + NAD+ <-> H+ + 3-phospho-D-glyceroyl phosphate + NADH  (cytosol)
   Genes: (FRACYDRAFT_275634) or (FRACYDRAFT_209715) or (FRACYDRAFT_270428 and FRACYDRAFT_173478 and FRACYDRAFT_222778) or (FRACYDRAFT_275635) or (FRACYDRAFT_269867) or (FRACYDRAFT_170132) or (FRACYDRAFT_191478) or (FRACYDRAFT_191478 and FRACYDRAFT_232011 and FRACYDRAFT_269372) or (FRACYDRAFT_275634 and FRACYDRAFT_275635) or (FRACYDRAFT_274452)

6. phosphoglycerate kinase precursor
   3-phospho-D-glycerate + ATP <-> 3-phospho-D-glyceroyl phosphate + ADP  (cytosol)
   Genes: (FRACYDRAFT_209933 and FRACYDRAFT_208673) or (FRACYDRAFT_210020) or (FRACYDRAFT_180590) or (FRACYDRAFT_261662) or (FRACYDRAFT_151939) or (FRACYDRAFT_209502) or (FRACYDRAFT_212175) or (FRACYDRAFT_173652)

7. putative fructose-1,6-bisphosphatase
   β-D-fructofuranose 1,6-bisphosphate + H2O -> phosphate + β-D-fructofuranose 6-phosphate  (cytosol)
   Genes: (FRACYDRAFT_195411 and FRACYDRAFT_277414) or (FRACYDRAFT_170890) or (FRACYDRAFT_275433) or (FRACYDRAFT_180243) or (FRACYDRAFT_264445 and FRACYDRAFT_291638 and FRACYDRAFT_236085 and FRACYDRAFT_241883) or (FRACYDRAFT_264445 and FRACYDRAFT_291638 and FRACYDRAFT_241883) or (FRACYDRAFT_291638) or (FRACYDRAFT_275433 and FRACYDRAFT_236085 and FRACYDRAFT_291638 and FRACYDRAFT_264445 and FRACYDRAFT_241883) or (FRACYDRAFT_236085)

8. putative glucose-6-phosphate isomerase
   α-D-glucose 6-phosphate <-> β-D-fructofuranose 6-phosphate  (cytosol)
   Genes: (FRACYDRAFT_274454 and FRACYDRAFT_291634) or (FRACYDRAFT_139522) or (FRACYDRAFT_240160 and FRACYDRAFT_235074) or (FRACYDRAFT_240160 and FRACYDRAFT_274454 and FRACYDRAFT_291634 and FRACYDRAFT_235074) or (FRACYDRAFT_274454) or (FRACYDRAFT_235074) or (FRACYDRAFT_291634) or (FRACYDRAFT_186177)

9. malate dehydrogenase
   (S)-malate + NAD+ <-> oxaloacetate + NADH + H+  (cytosol)
   Genes: (FRACYDRAFT_275301 and FRACYDRAFT_287426) or (FRACYDRAFT_195398) or (FRACYDRAFT_239491) or (FRACYDRAFT_291625) or (FRACYDRAFT_287428) or (FRACYDRAFT_245629)

10. pyruvate carboxylase
   pyruvate + hydrogencarbonate + ATP -> H+ + oxaloacetate + ADP + phosphate  (cytosol)
   Genes: (FRACYDRAFT_183259 and FRACYDRAFT_186955) or (FRACYDRAFT_186955) or (FRACYDRAFT_183259)

11. phosphoglycerate mutase
   2-phospho-D-glycerate <-> 3-phospho-D-glycerate  (cytosol)
   Genes: (FRACYDRAFT_238967) or (FRACYDRAFT_211179) or (FRACYDRAFT_239120) or (FRACYDRAFT_247569) or (FRACYDRAFT_182978) or (FRACYDRAFT_243531 and FRACYDRAFT_239726 and FRACYDRAFT_257319) or (FRACYDRAFT_240475 and FRACYDRAFT_269483) or (FRACYDRAFT_239726) or (FRACYDRAFT_185485) or (FRACYDRAFT_270917) or (FRACYDRAFT_252624) or (FRACYDRAFT_232604 and FRACYDRAFT_173652 and FRACYDRAFT_211467) or (FRACYDRAFT_269483) or (FRACYDRAFT_250143) or (FRACYDRAFT_244818) or (FRACYDRAFT_234747) or (FRACYDRAFT_141786)

12. D-Glucose-6-phosphate phosphohydrolase
   D-glucopyranose 6-phosphate + H2O -> D-glucopyranose + phosphate  (cytosol)
   Genes: FRACYDRAFT_202604

Genes: FRACYDRAFT_261136, FRACYDRAFT_184892, FRACYDRAFT_168155, FRACYDRAFT_186201, FRACYDRAFT_275796, FRACYDRAFT_179201, FRACYDRAFT_241035, FRACYDRAFT_259279, FRACYDRAFT_229638, FRACYDRAFT_255936, FRACYDRAFT_178393, FRACYDRAFT_179823, FRACYDRAFT_182808, FRACYDRAFT_264173, FRACYDRAFT_234510, FRACYDRAFT_185896, FRACYDRAFT_152210, FRACYDRAFT_258994, FRACYDRAFT_236174, FRACYDRAFT_191311, FRACYDRAFT_206976, FRACYDRAFT_269285, FRACYDRAFT_184973, FRACYDRAFT_143939, FRACYDRAFT_195411, FRACYDRAFT_277414, FRACYDRAFT_170890, FRACYDRAFT_275433, FRACYDRAFT_180243, FRACYDRAFT_264445, FRACYDRAFT_291638, FRACYDRAFT_236085, FRACYDRAFT_241883, FRACYDRAFT_275634, FRACYDRAFT_209715, FRACYDRAFT_270428, FRACYDRAFT_173478, FRACYDRAFT_222778, FRACYDRAFT_275635, FRACYDRAFT_269867, FRACYDRAFT_170132, FRACYDRAFT_191478, FRACYDRAFT_232011, FRACYDRAFT_269372, FRACYDRAFT_274452, FRACYDRAFT_275301, FRACYDRAFT_287426, FRACYDRAFT_195398, FRACYDRAFT_239491, FRACYDRAFT_291625, FRACYDRAFT_287428, FRACYDRAFT_245629, FRACYDRAFT_274454, FRACYDRAFT_291634, FRACYDRAFT_139522, FRACYDRAFT_240160, FRACYDRAFT_235074, FRACYDRAFT_186177, FRACYDRAFT_209933, FRACYDRAFT_208673, FRACYDRAFT_210020, FRACYDRAFT_180590, FRACYDRAFT_261662, FRACYDRAFT_151939, FRACYDRAFT_209502, FRACYDRAFT_212175, FRACYDRAFT_173652, FRACYDRAFT_183259, FRACYDRAFT_186955, FRACYDRAFT_238967, FRACYDRAFT_211179, FRACYDRAFT_239120, FRACYDRAFT_247569, FRACYDRAFT_182978, FRACYDRAFT_243531, FRACYDRAFT_239726, FRACYDRAFT_257319, FRACYDRAFT_240475, FRACYDRAFT_269483, FRACYDRAFT_185485, FRACYDRAFT_270917, FRACYDRAFT_252624, FRACYDRAFT_232604, FRACYDRAFT_211467, FRACYDRAFT_250143, FRACYDRAFT_244818, FRACYDRAFT_234747, FRACYDRAFT_141786, FRACYDRAFT_202604, FRACYDRAFT_170563, FRACYDRAFT_240596